Fatty Acid Degradation in Streptomyces griseofuscus NRRL B 5429
Subsystem of EMBL GEMs Streptomyces griseofuscus NRRL B 5429, a genome-scale metabolic model of Streptomyces griseofuscus NRRL B 5429. It holds 3 reactions and 8 genes.
The model file names no subsystems; reactions are grouped by the subsystem or pathway that their identifiers have in BiGG, VMH, KEGG or MetaCyc, so a group may be only a fragment of its pathway.

- Crotonoyl-CoA + H+ + Nicotinamide adenine dinucleotide - reduced => Butanoyl-CoA + Nicotinamide adenine dinucleotide in the cytosol. Acyl-CoA dehydrogenase (butanoyl-CoA) (EC 1.3.99.2), encoded by HEP81_RS24925 or HEP81_RS30195 or HEP81_RS01400 or WP_078967601.1.
- H+ + Trans-Hex-2-enoyl-CoA + Nicotinamide adenine dinucleotide - reduced => Hexanoyl-CoA (n-C6:0CoA) + Nicotinamide adenine dinucleotide in the cytosol. Acyl-CoA dehydrogenase (hexanoyl-CoA) (EC 1.3.1.44), encoded by HEP81_RS30195 or WP_078967601.1.
- ATP + Coenzyme A + Tetradecanoate (n-C14:0) => AMP + Diphosphate + Tetradecanoyl-CoA (n-C14:0CoA) in the cytosol. Fatty acid  CoA ligase  tetradecanoate, encoded by HEP81_RS05460 or WP_037657984.1 or HEP81_RS30260 or HEP81_RS33100.

Genes: HEP81_RS24925, HEP81_RS30195, HEP81_RS01400, WP_078967601.1, HEP81_RS05460, WP_037657984.1, HEP81_RS30260, HEP81_RS33100